A KEGG organism pathway
Organism: Pseudarthrobacter phenanthrenivorans (Prokaryotes > Bacteria > Actinomycetota > Pseudarthrobacter)
The steps and any description are KEGG's general ones. This genome's genes are matched to them by orthology.

[Reaction sequence 1]
(1) D-Glucose 1-phosphate => dTDP-glucose. dTTP + D-Glucose 1-phosphate <=> Diphosphate + dTDP-glucose (R02328, EC 2.7.7.24). Catalysed by glucose-1-phosphate thymidylyltransferase: Asphe3_25300.
(2) dTDP-glucose => dTDP-4-oxo-6-deoxy-D-glucose. dTDP-glucose <=> dTDP-4-oxo-6-deoxy-D-glucose + H2O (R06513, EC 4.2.1.46). Catalysed by dTDP-glucose 4,6-dehydratase: Asphe3_25290.
(3) dTDP-4-oxo-6-deoxy-D-glucose <=> dTDP-4-dehydro-beta-L-rhamnose (R06514, EC 5.1.3.13). Catalysed by dTDP-4-dehydrorhamnose 3,5-epimerase/reductase: Asphe3_25280.
(4) dTDP-4-dehydro-beta-L-rhamnose => dTDP-L-rhamnose. dTDP-L-rhamnose + NADP+ <=> dTDP-4-dehydro-beta-L-rhamnose + NADPH + H+ (R02777, EC 1.1.1.133). Catalysed by dTDP-4-dehydrorhamnose 3,5-epimerase/reductase: Asphe3_25280.

[Reaction sequence 2]
(1) UDP-N-acetyl-alpha-D-glucosamine => UDP-2-acetamido-2,6-dideoxy-beta-L-arabino-hexos-4-ulose. UDP-N-acetyl-alpha-D-glucosamine <=> UDP-2-acetamido-2,6-dideoxy-beta-L-arabino-hexos-4-ulose + H2O (R09697, EC 4.2.1.115). Catalysed by UDP-N-acetylglucosamine 4,6-dehydratase: Asphe3_25500.
(2) UDP-2-acetamido-2,6-dideoxy-beta-L-arabino-hexos-4-ulose <=> UDP-2-acetamido-2,6-dideoxy-beta-L-lyxo-4-hexulose (R12553, EC 1.1.1.367). Catalysed by UDP-2-acetamido-2,6-beta-L-arabino-hexul-4-ose reductase: Asphe3_25570.
(3) UDP-2-acetamido-2,6-dideoxy-beta-L-lyxo-4-hexulose => UDP-2-acetamido-2,6-dideoxy-beta-L-talose. UDP-2-acetamido-2,6-dideoxy-beta-L-lyxo-4-hexulose + NADPH + H+ <=> UDP-2-acetamido-2,6-dideoxy-beta-L-talose + NADP+ (R12552, EC 1.1.1.367). Catalysed by UDP-2-acetamido-2,6-beta-L-arabino-hexul-4-ose reductase: Asphe3_25570.
(4) UDP-2-acetamido-2,6-dideoxy-beta-L-talose <=> UDP-N-acetyl-beta-L-fucosamine (R10676, EC 5.1.3.28). Catalysed by UDP-N-acetyl-L-fucosamine synthase: Asphe3_25560.

[Reaction sequence 3 (genes listed for only part of it)]
(1) Sedoheptulose 7-phosphate <=> D-glycero-beta-D-manno-Heptose 7-phosphate (R05645, EC 5.3.1.28). Catalysed by D-sedoheptulose 7-phosphate isomerase: Asphe3_04640.
(2) D-glycero-beta-D-manno-Heptose 7-phosphate => D-glycero-beta-D-manno-Heptose 1,7-bisphosphate. ATP + D-glycero-beta-D-manno-Heptose 7-phosphate <=> ADP + D-glycero-beta-D-manno-Heptose 1,7-bisphosphate (R05646, EC 2.7.1.167). Catalysed by D-beta-D-heptose 7-phosphate kinase / D-beta-D-heptose 1-phosphate adenosyltransferase: Asphe3_04650, D-alpha (Asphe3_04680).
(3) D-glycero-beta-D-manno-Heptose 1,7-bisphosphate => D-glycero-beta-D-manno-Heptose 1-phosphate. D-glycero-beta-D-manno-Heptose 1,7-bisphosphate + H2O <=> D-glycero-beta-D-manno-Heptose 1-phosphate + Orthophosphate (R05647, EC 3.1.3.82). Catalysed by D-glycero-D-manno-heptose 1,7-bisphosphate phosphatase: Asphe3_04600.
(4) D-glycero-beta-D-manno-Heptose 1-phosphate => ADP-D-glycero-beta-D-manno-heptose. ATP + D-glycero-beta-D-manno-Heptose 1-phosphate <=> Diphosphate + ADP-D-glycero-beta-D-manno-heptose (R05644, EC 2.7.7.70). Catalysed by D-beta-D-heptose 7-phosphate kinase / D-beta-D-heptose 1-phosphate adenosyltransferase: Asphe3_04650, D-alpha.
(5) ADP-D-glycero-beta-D-manno-heptose => ADP-L-glycero-beta-D-manno-heptose. Reaction R05176. No gene is listed for this step.

[Reaction sequence 4 (genes listed for only part of it)]
(1) Sedoheptulose 7-phosphate <=> D-glycero-alpha-D-manno-Heptose 7-phosphate (R09769, EC 5.3.1.28). Catalysed by D-sedoheptulose 7-phosphate isomerase: Asphe3_04640.
(2) D-glycero-alpha-D-manno-Heptose 7-phosphate => D-glycero-alpha-D-manno-Heptose 1,7-bisphosphate. Reaction R09770. No gene is listed for this step.
(3) D-glycero-alpha-D-manno-Heptose 1,7-bisphosphate => D-glycero-alpha-D-manno-Heptose 1-phosphate. D-glycero-alpha-D-manno-Heptose 1,7-bisphosphate + H2O <=> D-glycero-alpha-D-manno-Heptose 1-phosphate + Orthophosphate (R09771, EC 3.1.3.83). Catalysed by D-glycero-D-manno-heptose 1,7-bisphosphate phosphatase: Asphe3_04600.
(4) D-glycero-alpha-D-manno-Heptose 1-phosphate => GDP-D-glycero-alpha-D-manno-heptose. Reaction R09772. No gene is listed for this step.

[Further reactions]
* UDP-glucose => UDP-glucuronate. UDP-glucose + H2O + 2 NAD+ <=> UDP-glucuronate + 2 NADH + 2 H+ (R00286, EC 1.1.1.22). Catalysed by UDPglucose 6-dehydrogenase: Asphe3_11210.
* N-Acetyl-D-mannosamine 6-phosphate <=> N-Acetylneuraminate 9-phosphate. N-Acetylneuraminate 9-phosphate + Orthophosphate <=> N-Acetyl-D-mannosamine 6-phosphate + Phosphoenolpyruvate + H2O (R04435, EC 2.5.1.56). Catalysed by N-acetylneuraminate synthase: Asphe3_30650.
* UDP-2-acetamido-3-amino-2,3-dideoxy-alpha-D-glucuronate => UDP-2,3-diacetamido-2,3-dideoxy-alpha-D-glucuronate. Acetyl-CoA + UDP-2-acetamido-3-amino-2,3-dideoxy-alpha-D-glucuronate <=> CoA + UDP-2,3-diacetamido-2,3-dideoxy-alpha-D-glucuronate (R10100, EC 2.3.1.201). Catalysed by UDP-2-acetamido-3-amino-2,3-dideoxy-glucuronate N-acetyltransferase: Asphe3_25630.
* N-Acetyl-D-mannosamine => N-Acetylneuraminate. N-Acetylneuraminate + Orthophosphate <=> N-Acetyl-D-mannosamine + Phosphoenolpyruvate + H2O (R01804, EC 2.5.1.56). Catalysed by N-acetylneuraminate synthase: Asphe3_30650.
* D-Mannose 1-phosphate <=> GDP-mannose. GTP + D-Mannose 1-phosphate <=> Diphosphate + GDP-mannose (R00885, EC 2.7.7.13). Catalysed by mannose-1-phosphate guanylyltransferase: Asphe3_11640.
* D-Glucose 1-phosphate <=> UDP-glucose. UTP + D-Glucose 1-phosphate <=> Diphosphate + UDP-glucose (R00289, EC 2.7.7.9). Catalysed by UTP--glucose-1-phosphate uridylyltransferase: Asphe3_27090, Asphe3_30720.
* N-Acetyl-alpha-D-glucosamine 1-phosphate => UDP-N-acetyl-alpha-D-glucosamine. UTP + N-Acetyl-alpha-D-glucosamine 1-phosphate <=> Diphosphate + UDP-N-acetyl-alpha-D-glucosamine (R00416, EC 2.7.7.23). Catalysed by bifunctional UDP-N-acetylglucosamine pyrophosphorylase / glucosamine-1-phosphate N-acetyltransferase: Asphe3_12450.

This pathway is O-Antigen nucleotide sugar biosynthesis - Pseudarthrobacter phenanthrenivorans.
KEGG pathway apn00541
Class: Metabolism > Glycan biosynthesis and metabolism

[Modules complete in this genome]
* dTDP-L-Rha biosynthesis, Glc-1P => dTDP-L-Rha (M00793)
* UDP-L-FucNAc biosynthesis, UDP-GlcNAc => UDP-L-FucNAc (M00923)
